mmsyn_V5_bmb_sw_exnh3 (BeeAnka/EFMlrs): genome-scale metabolic model of synthetic bacterium JCVI-Syn3A
File sm22_JCVI-syn3A.xml in the GitHub repository BeeAnka/EFMlrs.

The model has 316 reactions, 286 metabolites and 147 genes. Metabolites by compartment: cytosol 209, extracellular space 77.
The model file names no subsystems; reactions are grouped by the subsystem or pathway that their identifiers have in BiGG, VMH, KEGG or MetaCyc, so a group may be only a fragment of its pathway.

Subsystems (reactions, genes):
- Exchange and demand reactions: 78, 0
- Reactions with no subsystem: 66, 41
- Transport: 55, 41
- Nucleotide Salvage Pathway: 31, 15
- Transport, extracellular: 22, 6
- tRNA charging: 19, 20
- Glycolysis / Gluconeogenesis: 10, 10
- Alternate Carbon Metabolism: 6, 4
- Pentose phosphate pathway: 5, 3
- Cofactor and Prosthetic Group Biosynthesis: 4, 3
- Pyruvate metabolism: 2, 2
- Oxidative Phosphorylation: 2, 3
- Pyrimidine metabolism: 2, 2
- Folate Metabolism: 2, 2
- Histidine metabolism: 1, 1
- Anaplerotic Reactions: 1, 1
- Purine metabolism: 1, 2
- Purine and Pyrimidine Biosynthesis: 1, 1
- Vitamins and Cofactor Biosynthesis: 1, 2
- Cysteine Metabolism: 1, 1
- Cell Wall/Membrane/Envelope Metabolism: 1, 1
- Galactose metabolism: 1, 1
- Cell Envelope Biosynthesis: 1, 1
- Glutamate metabolism: 1, 3
- tRNA Metabolism: 1, 1
- Glycine, serine, alanine, and threonine metabolism: 1, 1

Biomass reaction BIOMASS: 0.022954 1,2-diacylglycerol + 2.1e-05 Acyl carrier protein + 0.001776 DNA + 0.005039 RNA + 0.008658 L-Alanine + 0.002484 L-Arginine + 0.006266 L-Asparagine + 0.005442 L-Aspartate + 25.0033 ATP + 0.004658 Calcium + 0.039664 cholesterol + 0.055853 Chloride + 0.02097 cardiolipin + 0.000158 CoA + 0.001095 CTP + 0.000621 L-Cysteine + 1e-06 dUTPase + 5.7e-05 DATP + 3.8e-05 DCTP + 2.2e-05 DGTP + 6.8e-05 DTTP + 0.020433 fatty acid + 0.00021 FAD + 0.017299 Gal-DAG + 0.003283 L-Glutamine + 0.005754 L-Glutamate + 0.009022 Glycine + 0.00219 GTP + 25 H2O + 0.001213 L-Histidine + 0.008749 L-Isoleucine + 0.84016 Potassium + 0.008533 L-Leucine + 0.004288 lipogalactan + 0.009073 L-Lysine + 0.001765 L-Methionine + 0.00021 5,10-methenyltetrahydrofolate tri-L-glutamate + 0.007763 Magnesium + 0.057153 Sodium + 0.000105 NADP+ + 0.039359 phosphatidylglycerol + 0.002961 L-Phenylalanine + 0.003023 L-Proline + 0.012567 protein + 0.00021 pyridoxal phosphate + 0.006713 L-Serine + 0.006344 spermine + 0.006481 triacylglycerol + 0.00021 thiamin diphosphate + 0.006002 L-Threonine + 0.000415 L-Tryptophan + 0.002284 L-Tyrosine + 0.00219 UTP + 0.007066 L-Valine => 25 ADP + Biomass: total + 25 H+ + 24.9609 Phosphate